Organism: Novosphingobium silvae. Proteins placed by automatic annotation (unreviewed entries).

Member: enoyl-[acyl-carrier-protein] reductase (NADH) (EC 1.3.1.9). Genes: fabI (GR702_02660, A0A7X4GDK4), fabI (GR702_05125, A0A7X4GEH2)
  a 2,3-saturated acyl-[ACP] + NAD(+) = a (2E)-enoyl-[ACP] + NADH + H(+) [RHEA:10240]
Member: beta-ketoacyl-[acyl-carrier-protein] synthase III (EC 2.3.1.180). Genes: fabH (GR702_09550, A0A7X4K6H4)
  malonyl-[ACP] + acetyl-CoA + H(+) = 3-oxobutanoyl-[ACP] + CO2 + CoA [RHEA:12080]
Member: 3-oxoacyl-[acyl-carrier-protein] reductase (EC 1.1.1.100). Genes: fabG (GR702_10145, A0A7X4GGE4)
  a (3R)-hydroxyacyl-[ACP] + NADP(+) = a 3-oxoacyl-[ACP] + NADPH + H(+) [RHEA:17397]
Member: beta-ketoacyl-[acyl-carrier-protein] synthase I (EC 2.3.1.41); beta-ketoacyl-[acyl-carrier-protein] synthase II (EC 2.3.1.179). Genes: fabF (GR702_11275, A0A7X4GHC3)
  a fatty acyl-[ACP] + malonyl-[ACP] + H(+) = a 3-oxoacyl-[ACP] + holo-[ACP] + CO2 [RHEA:22836]
  (9Z)-hexadecenoyl-[ACP] + malonyl-[ACP] + H(+) = 3-oxo-(11Z)-octadecenoyl-[ACP] + holo-[ACP] + CO2 [RHEA:55040]
Other members. Genes: acpP (GR702_11270, A0A7X4GHI2), acpP (GR702_17275, A0A7X4GJ09), accB (GR702_05710, A0A7X4K7F8)

Pathway: fatty acid biosynthesis (lipid metabolism) in Novosphingobium silvae.
